# Flagellar assembly - Maritalea myrionectae
KEGG pathway mmyr02040
Organism: Maritalea myrionectae (Prokaryotes > Bacteria > Alphaproteobacteria > Maritalea)
Derived from the reference map by orthology, which does not show that the pathway is active here.
Class: Cellular Processes > Cell motility

[Genes]
  MXMO3_01558: flagellar hook-basal body complex protein FliE [K02408]
  MXMO3_00901: flagellar M-ring protein [K02409]
  MXMO3_00900: flagellar motor switch protein FliG [K02410]
  MXMO3_00899: protein FlbE [K02411]
  MXMO3_00865: H(+)-transporting two-sector ATPase [K02412; EC 7.4.2.8]
  MXMO3_00866: hypothetical protein [K02413]
  MXMO3_00904: hypothetical protein [K02414]
  MXMO3_01549: flagellar FliL protein [K02415]
  MXMO3_01550: flagellar motor switch protein FliM [K02416]
  MXMO3_00898: flagellar motor switch protein [K02417]
  MXMO3_01899: flagellar motor switch protein FliN [K02417]
  MXMO3_01555: hypothetical protein [K02418]
  MXMO3_01554: flagellar biosynthetic protein FliP [K02419]
  MXMO3_01559: flagellar biosynthetic protein FliQ [K02420]
  MXMO3_01560: flagellar biosynthetic protein FliR [K02421]
  MXMO3_00896: Flagellar export/assembly protein LfhA [K02400]
  MXMO3_01561: flagellar biosynthetic protein FlhB [K02401]
  MXMO3_01546: hypothetical protein [K02386]
  MXMO3_01556: hypothetical protein [K02387]
  MXMO3_01557: flagellar basal-body rod protein FlgC [K02388]
  MXMO3_00903: hypothetical protein [K02389]
  MXMO3_01524: flagellar hook protein FlgE [K02390]
  MXMO3_01548: flagellar basal-body rod protein FlgF [K02391]
  MXMO3_01547: flagellar basal-body rod protein FlgG [K02392]
  MXMO3_01545: flagellar L-ring protein [K02393]
  MXMO3_01537: flagellar P-ring protein [K02394]
  MXMO3_01536: hypothetical protein [K02395]
  MXMO3_01525: hypothetical protein [K02396]
  MXMO3_01526: hypothetical protein [K02397]
  MXMO3_01529: flagellin [K02406]
  MXMO3_01530: flagellin [K02406]
  MXMO3_01531: flagellin [K02406]
  MXMO3_01532: flagellin [K02406]
  MXMO3_01533: flagellin [K02406]
  MXMO3_00710: chemotaxis protein PomA [K02556]
  MXMO3_00709: hypothetical protein [K02557]
  MXMO3_00783: uncharacterized protein [K02557]
  MXMO3_01343: RNA polymerase sigma factor RpoD [K03086]
  MXMO3_03380: RNA polymerase sigma-54 factor [K03092]
  MXMO3_00897: transcriptional regulatory protein FlbD [K10943]
